Vesicle trafficking > post-Golgi trafficking > vesicle tethering > GARP/EARP complexes > GARP-specific component VPS54
Glycine max, MapMan bin assignment (PLAZA 5.0)

Identifier: 22.3.4.8.4
Parent bin: Vesicle trafficking > post-Golgi trafficking > vesicle tethering > GARP/EARP complexes

Genes assigned to this bin (2):
- LOC100804432 (vacuolar protein sorting-associated protein 54, chloroplastic)
- LOC100777704 (vacuolar protein sorting-associated protein 54, chloroplastic)
